Cobalamin transport and metabolism - Rhodoferax koreensis
KEGG pathway rhy04980
Organism: Rhodoferax koreensis (Prokaryotes > Bacteria > Betaproteobacteria > Rhodoferax)
Projected from a reference pathway through KEGG orthologs, so not all of it need apply to this organism.
Class: Organismal Systems > Digestive system

[Interactions and regulation (reference wiring, genes placed by orthology)]
RD110_00580 [MMAB] activates Cob(II)alamin by binding.
Cobamide coenzyme activates RD110_18480 [MUT].

[Genes]
RD110_00770: 5-methyltetrahydrofolate--homocysteine methyltransferase [K00548; EC 2.1.1.13]
RD110_00890: methionine synthase [K00548; EC 2.1.1.13]
RD110_00580: ATP:cob(I)alamin adenosyltransferase [K00798; EC 2.5.1.17]
RD110_18480: methylmalonyl-CoA mutase [K01847; EC 5.4.99.2]
